Spermidine biosynthesis in Thermoanaerobacterium aotearoense SCUT27

Class: Amine and polyamine biosynthesis. Proteins placed by automatic annotation (unreviewed entries).

Sub-pathway: spermidine from putrescine
Step 1 of 1: spermidine synthase (EC 2.5.1.16). Genes: speE (V518_0618, W9EE58)
  S-adenosyl 3-(methylsulfanyl)propylamine + putrescine = S-methyl-5'-thioadenosine + spermidine + H(+) [RHEA:12721]
